Vesicle trafficking > post-Golgi trafficking > clathrin coated vesicle (CCV) machinery > AP-1 trans-Golgi network cargo adaptor complex
Solanum lycopersicum, MapMan bin assignment (PLAZA 5.0)

Identifier: 22.3.1.2
Parent bin: Vesicle trafficking > post-Golgi trafficking > clathrin coated vesicle (CCV) machinery
Child terms with annotated genes: Vesicle trafficking > post-Golgi trafficking > clathrin coated vesicle (CCV) machinery > AP-1 trans-Golgi network cargo adaptor complex > large subunit gamma (AP1G) (2); Vesicle trafficking > post-Golgi trafficking > clathrin coated vesicle (CCV) machinery > AP-1 trans-Golgi network cargo adaptor complex > large subunit beta (AP1/2B) (1); Vesicle trafficking > post-Golgi trafficking > clathrin coated vesicle (CCV) machinery > AP-1 trans-Golgi network cargo adaptor complex > medium subunit mu (AP1M) (2); Vesicle trafficking > post-Golgi trafficking > clathrin coated vesicle (CCV) machinery > AP-1 trans-Golgi network cargo adaptor complex > small subunit sigma (AP1S) (1)

Vesicle trafficking > post-Golgi trafficking > clathrin coated vesicle (CCV) machinery > AP-1 trans-Golgi network cargo adaptor complex > large subunit gamma (AP1G) (2):
LOC101256586, LOC101262006

Vesicle trafficking > post-Golgi trafficking > clathrin coated vesicle (CCV) machinery > AP-1 trans-Golgi network cargo adaptor complex > large subunit beta (AP1/2B) (1):
- LOC101252011 (beta-adaptin-like protein C)

Vesicle trafficking > post-Golgi trafficking > clathrin coated vesicle (CCV) machinery > AP-1 trans-Golgi network cargo adaptor complex > medium subunit mu (AP1M) (2):
LOC101264626, Solyc06g071650.3

Vesicle trafficking > post-Golgi trafficking > clathrin coated vesicle (CCV) machinery > AP-1 trans-Golgi network cargo adaptor complex > small subunit sigma (AP1S) (1):
LOC101260000
